Organism: Salvia bowleyana
Source: MapMan bin assignment (PLAZA 5.0)

Genes assigned to this bin (1):
- SalBow1G8010

MapMan bin: RNA processing > organelle machinery > pre-mRNA splicing > plastidial RNA splicing > group-II intron splicing > maturase (MatK)
Identifier: 16.11.4.1.1.1
Parent bin: RNA processing > organelle machinery > pre-mRNA splicing > plastidial RNA splicing > group-II intron splicing
